# Lipid metabolism > lipid trafficking > endoplasmic reticulum-plastid lipid transfer > TGD lipid importer complex

Organism: Trifolium pratense
Source: MapMan bin assignment (PLAZA 5.0)

Lipid metabolism > lipid trafficking > endoplasmic reticulum-plastid lipid transfer > TGD lipid importer complex > permease component TGD1 (2):
- TPR.G25529
- TPR.G37202

Lipid metabolism > lipid trafficking > endoplasmic reticulum-plastid lipid transfer > TGD lipid importer complex > substrate binding component TGD2 (1):
- TPR.G11324

Lipid metabolism > lipid trafficking > endoplasmic reticulum-plastid lipid transfer > TGD lipid importer complex > ATPase component TGD3 (1):
- TPR.G28447

Identifier: 5.8.2.2
Parent bin: Lipid metabolism > lipid trafficking > endoplasmic reticulum-plastid lipid transfer
Child terms with annotated genes: Lipid metabolism > lipid trafficking > endoplasmic reticulum-plastid lipid transfer > TGD lipid importer complex > permease component TGD1 (2); Lipid metabolism > lipid trafficking > endoplasmic reticulum-plastid lipid transfer > TGD lipid importer complex > substrate binding component TGD2 (1); Lipid metabolism > lipid trafficking > endoplasmic reticulum-plastid lipid transfer > TGD lipid importer complex > ATPase component TGD3 (1)
